Vesicle trafficking > endocytic trafficking > ubiquitylated cargo adaptation
Beta vulgaris, MapMan bin assignment (PLAZA 5.0)

Identifier: 22.4.3
Parent bin: Vesicle trafficking > endocytic trafficking
Child terms with annotated genes: Vesicle trafficking > endocytic trafficking > ubiquitylated cargo adaptation > ubiquitin adaptor protein (TOL) (5); Vesicle trafficking > endocytic trafficking > ubiquitylated cargo adaptation > cargo deubiquitination (6)

Vesicle trafficking > endocytic trafficking > ubiquitylated cargo adaptation > ubiquitin adaptor protein (TOL) (5):
EL10As5g23473, EL10Ac1g01403, EL10Ac2g04055, EL10Ac7g17035, EL10Ac3g05070

Vesicle trafficking > endocytic trafficking > ubiquitylated cargo adaptation > cargo deubiquitination (6):
EL10Ac2g02968, EL10Ac3g04923, EL10Ac4g09588, EL10Ac5g11464, EL10Ac6g13678, EL10Ac6g14256
